One subsystem of Gut microbiome atlas model msp_0491, a genome-scale metabolic model of unclassified Clostridiales 4 (metagenomic species pangenome msp_0491): 3 reactions.
The model file names no subsystems; reactions are grouped by the subsystem or pathway that their identifiers have in BiGG, VMH, KEGG or MetaCyc, so a group may be only a fragment of its pathway.

- H2O + Inositol 1-phosphate -> Phosphate + H+ + L-Inositol in the cytosol. myo-Inositol 1-phosphate phosphahydrolase (EC 3.1.3.25), no gene assigned.
- H2O + Inositol 4-phosphate -> Phosphate + H+ + L-Inositol in the cytosol. myo-Inositol 4-phosphate phosphahydrolase (EC 3.1.3.25), no gene assigned.
- 2-Inosose -> H2O + DKDI in the cytosol. 2,4,6/3,5-Pentahydroxycyclohexanone hydro-lyase (EC 4.2.1.44), no gene assigned.

Subsystem: Inositol phosphate metabolism